Organism: Streptomyces olivoverticillatus. Proteins placed by automatic annotation (unreviewed entries).

Sub-pathway: heme O from protoheme
Step 1 of 1: heme o synthase (EC 2.5.1.141). Genes: ctaB (FHS39_002032, A0A7W7LNQ6)
  heme b + (2E,6E)-farnesyl diphosphate + H2O = Fe(II)-heme o + diphosphate [RHEA:28070]

Pathway: heme O biosynthesis (porphyrin-containing compound metabolism) in Streptomyces olivoverticillatus.
